Biotin biosynthesis in Streptomyces alkaliphilus

Class: Cofactor biosynthesis. Proteins placed by automatic annotation (unreviewed entries).

Sub-pathway: 7,8-diaminononanoate from 8-amino-7-oxononanoate (SAM route)
Step 1 of 1: adenosylmethionine--8-amino-7-oxononanoate transaminase (EC 2.6.1.62). Genes: bioA (FNQ90_15480, A0A7W3TF16)
  (8S)-8-amino-7-oxononanoate + S-adenosyl-L-methionine = S-adenosyl-4-methylsulfanyl-2-oxobutanoate + (7R,8S)-7,8-diammoniononanoate [RHEA:16861]

Sub-pathway: biotin from 7,8-diaminononanoate
Step 2 of 2: biotin synthase (EC 2.8.1.6). Genes: bioB (FNQ90_03020, A0A7W3TAD9)
  (4R,5S)-dethiobiotin + (sulfur carrier)-SH + 2 reduced [2Fe-2S]-[ferredoxin] + 2 S-adenosyl-L-methionine = (sulfur carrier)-H + biotin + 2 5'-deoxyadenosine + 2 L-methionine + 2 oxidized [2Fe-2S]-[ferredoxin] [RHEA:22060]
